A KEGG organism pathway
Organism: Myotis brandtii (Brandt's bat) (Eukaryotes > Animals > Mammals > Chiroptera)
Derived from the reference map by orthology, which does not show that the pathway is active here.

Reaction sequence 1 (genes listed for only part of it)
1) D-Glucose 1-phosphate => UDP-glucose. UTP + D-Glucose 1-phosphate <=> Diphosphate + UDP-glucose (R00289, EC 2.7.7.9). Catalysed by UTP--glucose-1-phosphate uridylyltransferase: UGP2 (102252001).
2) UDP-glucose => UDP-glucuronate. UDP-glucose + H2O + 2 NAD+ <=> UDP-glucuronate + 2 NADH + 2 H+ (R00286, EC 1.1.1.22). Catalysed by UDPglucose 6-dehydrogenase: UGDH (102254624).
3) UDP-glucuronate <=> beta-D-Glucuronoside. UDP-glucuronate + ROH <=> UDP + beta-D-Glucuronoside (R01383, EC 2.4.1.17). Catalysed by glucuronosyltransferase: 102241461, UGT2A2 (102247782), 102250197, 102250507, 102251096, 102257281, 102260915, 102260925, 102261781, 102262462, 102262491.
4) beta-D-Glucuronoside => D-Glucuronate. H2O + beta-D-Glucuronoside <=> D-Glucuronate + Alcohol (R01478, EC 3.2.1.31). Catalysed by beta-glucuronidase: GUSB (102243194); klotho: KL (102238649).
5) D-Glucuronate <=> L-Gulonate. L-Gulonate + NADP+ <=> D-Glucuronate + NADPH + H+ (R01481, EC 1.1.1.2). Catalysed by alcohol dehydrogenase (NADP+): AKR1A1 (102261432).
6) L-Gulonate <=> L-Gulono-1,4-lactone. L-Gulono-1,4-lactone + H2O <=> L-Gulonate (R02933, EC 3.1.1.17). Catalysed by gluconolactonase: RGN (102260518).
7) L-Gulono-1,4-lactone => Ascorbate. Reaction R03184 then R00647 or R10053. No gene is listed for this step.

Further reactions
  myo-Inositol => D-Glucuronate. myo-Inositol + Oxygen <=> D-Glucuronate + H2O (R01184, EC 1.13.99.1). Catalysed by inositol oxygenase: MIOX (102259012).
  UDP-glucuronate => D-Glucuronate. UDP-glucuronate + H2O <=> UDP + D-Glucuronate (R08615, EC 2.4.1.17). Catalysed by glucuronosyltransferase: 102241461, UGT2A2, 102250197, 102250507, 102251096, 102257281, 102260915, 102260925, 102261781, 102262462, 102262491.
  D-Glucuronolactone <=> D-Glucarate. D-Glucuronolactone + NAD+ + 2 H2O <=> D-Glucarate + NADH + H+ (R02957, EC 1.2.1.3). Catalysed by aldehyde dehydrogenase (NAD+): ALDH16A1 (102240788), ALDH1B1 (102251586), ALDH2 (102254132), ALDH3A2 (102259413); aldehyde dehydrogenase family 9 member A1: ALDH9A1 (102242624); aldehyde dehydrogenase family 7 member A1: ALDH7A1 (102247575).
  2,5-Dioxopentanoate <=> 2-Oxoglutarate. 2,5-Dioxopentanoate + NADP+ + H2O <=> 2-Oxoglutarate + NADPH + H+ (R00264, EC 1.2.1.3). Catalysed by aldehyde dehydrogenase (NAD+): ALDH16A1, ALDH1B1, ALDH2, ALDH3A2.

This pathway is Ascorbate and aldarate metabolism - Myotis brandtii (Brandt's bat).
KEGG pathway myb00053
Class: Metabolism > Carbohydrate metabolism
